Pathway: Inositol phosphate metabolism - Sediminispirochaeta smaragdinae
KEGG pathway ssm00562
Organism: Sediminispirochaeta smaragdinae (Prokaryotes > Bacteria > Spirochaetota > Sediminispirochaeta)
Derived from the reference map by orthology, which does not show that the pathway is active here.
Class: Metabolism > Carbohydrate metabolism

Reactions:
1D-myo-Inositol 3-phosphate => myo-Inositol. 1D-myo-Inositol 3-phosphate + H2O <=> myo-Inositol + Orthophosphate (R01187, EC 3.1.3.25). Catalysed by myo-inositol-1(or 4)-monophosphatase: Spirs_3647.
Inositol 1-phosphate => myo-Inositol. Inositol 1-phosphate + H2O <=> myo-Inositol + Orthophosphate (R01185, EC 3.1.3.25). Catalysed by myo-inositol-1(or 4)-monophosphatase: Spirs_3647.
myo-Inositol <=> 2,4,6/3,5-Pentahydroxycyclohexanone. myo-Inositol + NAD+ <=> 2,4,6/3,5-Pentahydroxycyclohexanone + NADH + H+ (R01183, EC 1.1.1.18). Catalysed by myo-inositol 2-dehydrogenase / D-chiro-inositol 1-dehydrogenase: Spirs_0753, Spirs_1116, Spirs_2579, Spirs_2985, Spirs_2990.
2,4,6/3,5-Pentahydroxycyclohexanone <=> 3D-3,5/4-Trihydroxycyclohexane-1,2-dione. 2,4,6/3,5-Pentahydroxycyclohexanone <=> 3D-3,5/4-Trihydroxycyclohexane-1,2-dione + H2O (R02782, EC 4.2.1.44). Catalysed by inosose dehydratase: Spirs_2986.
3D-3,5/4-Trihydroxycyclohexane-1,2-dione => 5-Deoxy-D-glucuronate. 3D-3,5/4-Trihydroxycyclohexane-1,2-dione + H2O <=> 5-Deoxy-D-glucuronate (R08603, EC 3.7.1.22). Catalysed by 3D-(3,5/4)-trihydroxycyclohexane-1,2-dione acylhydrolase (decyclizing): Spirs_2987.
5-Deoxy-D-glucuronate <=> 2-Deoxy-5-keto-D-gluconic acid (R08503, EC 5.3.1.30). Catalysed by 5-deoxy-glucuronate isomerase: Spirs_2988.
Glycerone phosphate => D-Glyceraldehyde 3-phosphate. D-Glyceraldehyde 3-phosphate <=> Glycerone phosphate (R01015, EC 5.3.1.1). Catalysed by triosephosphate isomerase (TIM): Spirs_2443.
3-Dehydro-scyllo-inosose => 5-Dehydro-L-gluconate. 3-Dehydro-scyllo-inosose + H2O <=> 5-Dehydro-L-gluconate (R11771, EC 3.7.1.-). Catalysed by 3-dehydro-scyllo-inosose hydrolase: Spirs_0747.
5-Dehydro-L-gluconate <=> D-Tagaturonate (R11772, EC 5.1.-.-). Catalysed by 5-keto-L-gluconate epimerase: Spirs_3462.
1D-myo-Inositol 3-phosphate => CDP-1L-myo-inositol. CTP + 1D-myo-Inositol 3-phosphate <=> Diphosphate + CDP-1L-myo-inositol (R09669, EC 2.7.7.74). Catalysed by 1L-myo-inositol 1-phosphate cytidylyltransferase / CDP-L-myo-inositol myo-inositolphosphotransferase: Spirs_4227.
CDP-1L-myo-inositol + 1D-myo-Inositol 3-phosphate => Bis(1L-myo-inositol)-3,1'-phosphate 1-phosphate. CDP-1L-myo-inositol + 1D-myo-Inositol 3-phosphate <=> CMP + Bis(1L-myo-inositol)-3,1'-phosphate 1-phosphate (R09670, EC 2.7.8.34). Catalysed by 1L-myo-inositol 1-phosphate cytidylyltransferase / CDP-L-myo-inositol myo-inositolphosphotransferase: Spirs_4227.
myo-Inositol 4-phosphate => myo-Inositol. myo-Inositol 4-phosphate + H2O <=> myo-Inositol + Orthophosphate (R01186, EC 3.1.3.25). Catalysed by myo-inositol-1(or 4)-monophosphatase: Spirs_3647.
1D-chiro-Inositol <=> 1-Keto-D-chiro-inositol. 1D-chiro-Inositol + NAD+ <=> 1-Keto-D-chiro-inositol + NADH + H+ (R09951, EC 1.1.1.369). Catalysed by myo-inositol 2-dehydrogenase / D-chiro-inositol 1-dehydrogenase: Spirs_0753, Spirs_1116, Spirs_2579, Spirs_2985, Spirs_2990.
1-Keto-D-chiro-inositol <=> 2,4,6/3,5-Pentahydroxycyclohexanone (R09952, EC 5.3.99.11). Catalysed by 2-keto-myo-inositol isomerase: Spirs_0749, Spirs_1115.
